Organism: Spirodela polyrhiza
Source: MapMan bin assignment (PLAZA 5.0)

Genes assigned to this bin (1):
- Spipo13G0024200

MapMan bin: RNA processing > pre-mRNA splicing > U6-associated LSm accessory ribonucleoprotein complex > component LSm6
Identifier: 16.2.3.6
Parent bin: RNA processing > pre-mRNA splicing > U6-associated LSm accessory ribonucleoprotein complex
